Organism: Aspergillus calidoustus. Proteins placed by automatic annotation (unreviewed entries).

Sub-pathway: formate from formaldehyde (glutathione route)
Step 1 of 3: S-(hydroxymethyl)glutathione synthase (EC 4.4.1.22). Genes: ASPCAL00090 (A0A0U5C0G6)
  S-(hydroxymethyl)glutathione = glutathione + formaldehyde [RHEA:22488]

Pathway: formaldehyde degradation (one-carbon metabolism) in Aspergillus calidoustus.
